Fructose and mannose metabolism - Amedibacterium intestinale JCM 30884
KEGG pathway aarg00051
Organism: Amedibacterium intestinale JCM 30884 (Prokaryotes > Bacteria > other Bacillota > Amedibacterium)
The steps and any description are KEGG's general ones. This genome's genes are matched to them by orthology.
Class: Metabolism > Carbohydrate metabolism

[Reactions]
* D-Fructose 6-phosphate <=> D-Mannose 6-phosphate. D-Mannose 6-phosphate <=> D-Fructose 6-phosphate (R00772, EC 5.3.1.8). Catalysed by mannose-6-phosphate isomerase: Aargi30884_04670, Aargi30884_11530, pmi (Aargi30884_11680).
* D-Fructose 6-phosphate => D-Fructose 1,6-bisphosphate. ATP + D-Fructose 6-phosphate <=> ADP + D-Fructose 1,6-bisphosphate (R00756, EC 2.7.1.11). Catalysed by 6-phosphofructokinase 1: pfkA (Aargi30884_02960).
* D-Fructose 6-phosphate <=> D-Fructose 1,6-bisphosphate. Diphosphate + D-Fructose 6-phosphate <=> Orthophosphate + D-Fructose 1,6-bisphosphate (R00764, EC 2.7.1.90). Catalysed by diphosphate-dependent phosphofructokinase: pfp (Aargi30884_13470).
* D-Fructose 1,6-bisphosphate <=> D-Glyceraldehyde 3-phosphate. D-Fructose 1,6-bisphosphate <=> Glycerone phosphate + D-Glyceraldehyde 3-phosphate (R01068, EC 4.1.2.13). Catalysed by fructose-bisphosphate aldolase, class II: Aargi30884_22730, Aargi30884_22740, Aargi30884_23850.
* D-Glyceraldehyde 3-phosphate <=> Glycerone phosphate (R01015, EC 5.3.1.1). Catalysed by triosephosphate isomerase (TIM): tpiA (Aargi30884_26600).
* D-Fructose 1-phosphate <=> Glycerone phosphate + D-Glyceraldehyde (R02568, EC 4.1.2.13). Catalysed by fructose-bisphosphate aldolase, class II: Aargi30884_22730, Aargi30884_22740, Aargi30884_23850.
* D-Fructose 1-phosphate => D-Fructose 1,6-bisphosphate. ATP + D-Fructose 1-phosphate <=> ADP + D-Fructose 1,6-bisphosphate (R13203, EC 2.7.1.56). Catalysed by 1-phosphofructokinase: fruK_1 (Aargi30884_00110), fruK_2 (Aargi30884_06080), fruK_3 (Aargi30884_11510).
* D-Fructose => D-Fructose 1-phosphate. Protein N(pi)-phospho-L-histidine + D-Fructose <=> Protein histidine + D-Fructose 1-phosphate (R03232, EC 2.7.1.202). Catalysed by fructose PTS system EIIA component: Aargi30884_22700; fructose PTS system EIIB component: Aargi30884_22710; fructose PTS system EIIBC or EIIC component: Aargi30884_22720.
* D-Mannose => D-Mannose 6-phosphate. Protein N(pi)-phospho-L-histidine + D-Mannose <=> Protein histidine + D-Mannose 6-phosphate (R02630, EC 2.7.1.191). Catalysed by mannose PTS system EIIC component: Aargi30884_00070; mannose PTS system EIID component: Aargi30884_00080.
* Sorbitol 6-phosphate <=> Sorbose 1-phosphate. Sorbitol 6-phosphate + NADP+ <=> Sorbose 1-phosphate + NADPH + H+ (R03234, EC 1.1.1.-). Catalysed by L-sorbose 1-phosphate reductase: Aargi30884_06070.
* D-Allose 6-phosphate <=> D-Allulose 6-phosphate (R09030, EC 5.3.1.6). Catalysed by ribose 5-phosphate isomerase B: ywlF (Aargi30884_18770).
* Mannitol => D-Mannitol 1-phosphate. Protein N(pi)-phospho-L-histidine + Mannitol <=> Protein histidine + D-Mannitol 1-phosphate (R02704, EC 2.7.1.197). Catalysed by mannitol PTS system EIICBA or EIICB component: mtlA (Aargi30884_06030), Aargi30884_06050.
